# beta-Alanine metabolism - Fervidibacillus halotolerans
KEGG pathway fhl00410
Organism: Fervidibacillus halotolerans (Prokaryotes > Bacteria > Bacilli > Fervidibacillus)
Projected from a reference pathway through KEGG orthologs, so not all of it need apply to this organism.
Only part of this genome's gene assignments is listed here.
Class: Metabolism > Metabolism of other amino acids

Reactions
- Propanoyl-CoA <=> Propenoyl-CoA. Electron-transferring flavoprotein + Propanoyl-CoA <=> Reduced electron-transferring flavoprotein + Propenoyl-CoA (R04432, EC 1.3.8.1). Catalysed by butyryl-CoA dehydrogenase: OE105_11615.
- Propenoyl-CoA <=> 3-Hydroxypropionyl-CoA. 3-Hydroxypropionyl-CoA <=> Propenoyl-CoA + H2O (R03045, EC 4.2.1.17). Catalysed by enoyl-CoA hydratase: OE105_09655.
- beta-Alanine => Pantothenate. ATP + (R)-Pantoate + beta-Alanine <=> AMP + Diphosphate + Pantothenate (R02473, EC 6.3.2.1). Catalysed by pantoate--beta-alanine ligase: panC (OE105_06460).
- L-Aspartate => beta-Alanine. L-Aspartate <=> beta-Alanine + CO2 (R00489, EC 4.1.1.11). Catalysed by aspartate 1-decarboxylase: panD (OE105_06455).
- 3-Aminopropanal => beta-Alanine. 3-Aminopropanal + NAD+ + H2O <=> beta-Alanine + NADH + H+ (R00904, EC 1.2.1.3). Catalysed by aldehyde dehydrogenase (NAD+): OE105_01900.
- 4-Aminobutyraldehyde => 4-Aminobutanoate. 4-Aminobutyraldehyde + NAD+ + H2O <=> 4-Aminobutanoate + NADH + H+ (R02549, EC 1.2.1.3). Catalysed by aldehyde dehydrogenase (NAD+): OE105_01900.
